Serine biosynthesis in Hymenobacter swuensis DY53

Genome GCF_000576555.1 (Bacteroidota); 4 of 4 orthologous groups present.

- SerA, Phosphoglycerate dehydrogenase (COG0111; EC 1.1.1.95): HSW_RS04320 (WP_044004110.1, 310 aa), HSW_RS06295 (WP_044001262.1, 633 aa), HSW_RS13900 (WP_044002424.1, 313 aa)
  (2R)-3-phosphoglycerate + NAD(+) = 3-phosphooxypyruvate + NADH + H(+)
- SerC, Phosphoserine aminotransferase (COG1932; EC 2.6.1.52): HSW_RS10435 (WP_044001876.1, 355 aa)
  (1) O-phospho-L-serine + 2-oxoglutarate = 3-phosphooxypyruvate + L-glutamate. (2) 4-(phosphooxy)-L-threonine + 2-oxoglutarate = (R)-3-hydroxy-2-oxo-4-phosphooxybutanoate + L-glutamate
- SerB, Phosphoserine phosphatase (COG0560; EC 3.1.3.3): HSW_RS06295 (WP_044001262.1, 633 aa)
  (1) O-phospho-L-serine + H2O = L-serine + phosphate. (2) O-phospho-D-serine + H2O = D-serine + phosphate
- GlyA, Glycine/serine hydroxymethyltransferase (COG0112; EC 2.1.2.1): HSW_RS21630 (WP_044003837.1, 429 aa)
  (6R)-5,10-methylene-5,6,7,8-tetrahydrofolate + glycine + H2O = (6S)-5,6,7,8-tetrahydrofolate + L-serine
